Protein biosynthesis > organelle machinery > plastidial ribosome > large ribosomal subunit proteome > component psRPL18
Cenchrus purpureus, MapMan bin assignment (PLAZA 5.0)

Identifier: 17.7.2.1.16
Parent bin: Protein biosynthesis > organelle machinery > plastidial ribosome > large ribosomal subunit proteome

Genes assigned to this bin (4):
- GWHGAORA020367
- GWHGAORA020385
- GWHGAORA020417
- GWHGAORA050323
